CTP biosynthesis via de novo pathway in Nonlabens agnitus

Class: Pyrimidine metabolism. Proteins placed by automatic annotation (unreviewed entries).

Sub-pathway: UDP from UMP (UMPK route)
Step 1 of 1: UMP kinase (EC 2.7.4.22). Genes: pyrH (BST86_10395, A0A2S9WVI1)
  UMP + ATP = UDP + ADP [RHEA:24400]

Sub-pathway: CTP from UDP
Step 2 of 2: CTP synthase (glutamine hydrolyzing) (EC 6.3.4.2). Genes: pyrG (BST86_02320, A0A2S9WRA6)
  UTP + L-glutamine + ATP + H2O = CTP + L-glutamate + ADP + phosphate + 2 H(+) [RHEA:26426]
  UTP + NH4(+) + ATP = CTP + ADP + phosphate + 2 H(+) [RHEA:16597]
  L-glutamine + H2O = L-glutamate + NH4(+) [RHEA:15889]
